Organism: Pseudozyma hubeiensis SY62. Proteins placed by automatic annotation (unreviewed entries).

Other members. Genes: PHSY_006556 (R9PC83)

Pathway: selenocysteinyl-tRNA(Sec) biosynthesis (aminoacyl-trna biosynthesis) in Pseudozyma hubeiensis SY62.
